N-acetylneuraminate metabolism in Rissa tridactyla

Class: Amino-sugar metabolism. Proteins placed by automatic annotation (unreviewed entries).

Member: N-acylneuraminate cytidylyltransferase (EC 2.7.7.43). Genes: Cmas (RISTRI_R00692, A0A7L3STU0)
  an N-acylneuraminate + CTP = a CMP-N-acyl-beta-neuraminate + diphosphate [RHEA:11344]
